Carbohydrate-active enzymes of one genome, by CAZy family (locus or protein name [GenBank protein]).
Glycoside Hydrolases (GH) in 20 proteins; GlycosylTransferases (GT) in 25 proteins; Carbohydrate Esterases (CE) in 2 proteins; Carbohydrate-Binding Modules (CBM) in 4 proteins

GH1
  ACSSAF_00405 (AscB) [XXR30103.1]
  ACSSAF_02080 [XXR30421.1]
  ACSSAF_02605 [XXR30522.1]
  ACSSAF_02085 [XXR30422.1]
GH2
  ACSSAF_02250 (UidA) [XXR30453.1]
  ACSSAF_02165 [XXR30437.1]
GH4
  ACSSAF_12495 [XXR29844.1]
GH13
  ACSSAF_12070 (TreC) [XXR29763.1]
  ACSSAF_06955 [XXR28823.1]
GH25
  ACSSAF_12445 [XXR29834.1]
GH32
  ACSSAF_13000 [XXR29942.1]
  ACSSAF_04335 [XXR30841.1]
GH43
  ACSSAF_07720 [XXR28965.1]
GH73
  ACSSAF_03105 [XXR30614.1]
  ACSSAF_05290 [XXR30990.1]
  ACSSAF_09285 [XXR29263.1]
GH120
  ACSSAF_00140 [XXR30058.1]
GH170
  ACSSAF_03060 [XXR30606.1]
GHnc
  ACSSAF_00585 [XXR30135.1]
  ACSSAF_04055 [XXR30791.1]
GT1
  ACSSAF_00090 [XXR30050.1]
GT2
  ACSSAF_10660 [XXR29520.1]
  ACSSAF_10330 [XXR29457.1]
  ACSSAF_01985 [XXR30402.1]
  ACSSAF_08785 [XXR29167.1]
  ACSSAF_10980 [XXR29584.1]
  ACSSAF_05020 [XXR30944.1]
  ACSSAF_13670 [XXR31433.1]
  ACSSAF_01295 [XXR30273.1]
  ACSSAF_00200 [XXR30067.1]
GT4
  ACSSAF_00905 (GtfA) [XXR30197.1]
  ACSSAF_05030 [XXR30946.1]
  ACSSAF_07625 [XXR31354.1]
  ACSSAF_02800 [XXR30558.1]
  ACSSAF_07155 (BshA) [XXR28861.1]
GT8
  ACSSAF_00910 (GtfB) [XXR30198.1]
GT26
  ACSSAF_11000 (TarA) [XXR29588.1]
GT28
  ACSSAF_07330 [XXR28892.1]
  ACSSAF_09420 [XXR29284.1]
GT51
  ACSSAF_05490 [XXR31028.1]
  ACSSAF_04720 (SgtB) [XXR30916.1]
  ACSSAF_07195 [XXR28869.1]
GT119
  ACSSAF_08975 (FtsW) [XXR29202.1]
  ACSSAF_04110 [XXR30802.1]
  ACSSAF_12510 [XXR29847.1]
CE9
  ACSSAF_10675 (NagA) [XXR29523.1]
CEnc
  ACSSAF_11505 [XXR29683.1]
CBM50
  ACSSAF_07055 [XXR31349.1]
CBM50+CBM50
  ACSSAF_10410 [XXR29471.1]
  ACSSAF_10875 [XXR29563.1]
CBM50+CBM50+CBM50
  ACSSAF_12125 [XXR29773.1]

This is Staphylococcus succinus NG-9.